# TJP1
Organism: Homo sapiens

Predicted complexes listed under this subunit:
1. TJP1, MAGIX [hu.MAP]
2. DAPK1, TJP1 [hu.MAP3]
3. TJP1, MAGIX, TJP2 [hu.MAP2]
4. TJP1, TJP2 [hu.MAP, hu.MAP2]
5. IFI30, DAPK1, TJP1 [hu.MAP3]
6. JAM2, TJP1, JAM3 [CFinder, Compleat]
7. IFI30, DAPK1, TJP1, PLB1, UBE3B, LGALS14, DEFB104A, DEPDC1B, CARD14 [hu.MAP3]